# Vradi05g12030 targets

Organism: Vigna radiata
Source: PlantRegMap
Method: promoter scan with the factor's binding motif, no further support

Genes with the motif in their promoter (286):
Vradi02g04690, Vradi02g14140, Vradi09g05370, Vradi08g04660, Vradi04g00520, Vradi02g04750, Vradi09g09230, Vradi11g00050, Vradi08g23150, Vradi0134s00100, Vradi10g06940, Vradi04g04610, Vradi06g10920, Vradi10g02890, Vradi06g12140, Vradi03g03520, Vradi0007s00040, Vradi02g04620, Vradi05g14960, Vradi07g04710, Vradi09g04760, Vradi10g01280, Vradi01g08120, Vradi03g06530, Vradi11g07000,
Vradi0070s00040, Vradi09g03260, Vradi07g27980, Vradi0048s00230, Vradi03g02620, Vradi10g11040, Vradi05g18410, Vradi0161s00480, Vradi0347s00060, Vradi01g02160, Vradi0343s00060, Vradi05g00360, Vradi02g08070, Vradi07g25630, Vradi10g10760, Vradi0223s00410, Vradi07g03610, Vradi06g10530, Vradi01g13710, Vradi0007s00540, Vradi11g04900, Vradi0361s00070, Vradi06g15510, Vradi09g03760, Vradi0275s00140,
Vradi07g00170, Vradi09g03040, Vradi02g10960, Vradi0234s00370, Vradi02g05750, Vradi08g14270, Vradi07g17600, Vradi0169s00300, Vradi04g02330, Vradi09g00040, Vradi09g03250, Vradi08g00180, Vradi0007s02580, Vradi03g02220, Vradi10g04010, Vradi06g13880, Vradi05g06730, Vradi10g00830, Vradi04g07180, Vradi0122s00350, Vradi0228s00130, Vradi11g10100, Vradi08g10950, Vradi01g11410, Vradi08g11720,
Vradi11g00170, Vradi01g10710, Vradi0007s00900, Vradi03g09940, Vradi06g14060, Vradi06g09820, Vradi10g02030, Vradi03g07330, Vradi06g15930, Vradi04g01360, Vradi02g04920, Vradi05g08240, Vradi10g03910, Vradi05g15820, Vradi06g09460, Vradi06g15310, Vradi03g00800, Vradi06g02220, Vradi04g09190, Vradi01g04360, Vradi05g14950, Vradi07g16420, Vradi09g06310, Vradi0214s00180, Vradi02g06560,
Vradi09g03730, Vradi09g00770, Vradi07g09810, Vradi01g01240, Vradi0194s00040, Vradi04g06500, Vradi05g22950, Vradi0335s00060, Vradi03g06400, Vradi0095s00110, Vradi05g01110, Vradi08g16430, Vradi0100s00500, Vradi0051s00450, Vradi07g10480, Vradi05g21300, Vradi05g08160, Vradi05g04380, Vradi01g07290, Vradi01g06880, Vradi09g01250, Vradi06g00250, Vradi0391s00050, Vradi05g16800, Vradi05g07380,
Vradi07g17000, Vradi07g20370, Vradi05g07770, Vradi0158s00250, Vradi03g09360, Vradi0206s00050, Vradi07g00600, Vradi07g19520, Vradi0247s00050, Vradi0149s00230, Vradi0073s00150, Vradi07g26910, Vradi06g12270, Vradi05g03990, Vradi11g02310, Vradi01g00040, Vradi08g04400, Vradi04g01700, Vradi06g14220, Vradi06g05870, Vradi02g10740, Vradi02g05960, Vradi0048s00540, Vradi06g13780, Vradi08g01160,
Vradi08g18330, Vradi0023s00240, Vradi03g02850, Vradi0462s00020, Vradi0235s00060, Vradi03g02160, Vradi05g07070, Vradi08g10790, Vradi10g05450, Vradi0264s00140, Vradi07g13540, Vradi07g02790, Vradi07g25220, Vradi0176s00060, Vradi03g02720, Vradi07g06180, Vradi11g03000, Vradi03g01300, Vradi08g11260, Vradi10g02970, Vradi08g06760, Vradi08g06170, Vradi07g02700, Vradi07g20060, Vradi03g04460,
Vradi10g10080, Vradi07g10940, Vradi04g09860, Vradi01g05700, Vradi11g12530, Vradi08g07480, Vradi06g14460, Vradi03g06190, Vradi10g03650, Vradi0083s00590, Vradi0212s00030, Vradi05g22530, Vradi05g11190, Vradi03g09750, Vradi04g06630, Vradi0178s00050, Vradi06g05950, Vradi01g10300, Vradi05g15440, Vradi0043s00360, Vradi07g02370, Vradi0373s00070, Vradi07g24430, Vradi09g09730, Vradi06g09680,
Vradi0321s00050, Vradi05g04890, Vradi0415s00020, Vradi07g16100, Vradi03g07010, Vradi02g05540, Vradi11g06390, Vradi10g12800, Vradi02g05940, Vradi07g08440, Vradi0289s00100, Vradi07g25210, Vradi08g16740, Vradi10g08320, Vradi10g06310, Vradi07g25340, Vradi07g23230, Vradi0007s02080, Vradi0227s00070, Vradi10g00450, Vradi0214s00030, Vradi04g08100, Vradi05g14900, Vradi08g04580, Vradi0023s00570,
Vradi04g04260, Vradi11g11570, Vradi07g14850, Vradi07g24950, Vradi0147s00070, Vradi0453s00020, Vradi05g20740, Vradi0350s00040, Vradi0007s02400, Vradi01g08930, Vradi05g10280, Vradi07g26600, Vradi03g08410, Vradi02g05130, Vradi11g13290, Vradi06g00180, Vradi05g06140, Vradi01g11320, Vradi03g00040, Vradi03g03840, Vradi03g05250, Vradi05g19590, Vradi10g10390, Vradi04g00920, Vradi05g03600,
Vradi06g12240, Vradi08g18940, Vradi05g04550, Vradi01g04350, Vradi05g04930, Vradi08g03430, Vradi07g09930, Vradi05g00140, Vradi06g10730, Vradi0353s00010, Vradi02g08930, Vradi05g12040, Vradi02g09860, Vradi09g09910, Vradi10g05300, Vradi05g21160, Vradi06g06390, Vradi0420s00010, Vradi01g06470, Vradi05g21440, Vradi10g06320, Vradi0158s00350, Vradi07g18650, Vradi0161s00410, Vradi0183s00170,
Vradi01g00840, Vradi0149s00090, Vradi08g22650, Vradi0320s00070, Vradi05g19840, Vradi0413s00010, Vradi0083s01200, Vradi03g08550, Vradi11g08920, Vradi08g02840, Vradi05g13510
